Fatty acid beta-oxidation in Isoptericola sediminis

Class: Lipid metabolism. Proteins placed by automatic annotation (unreviewed entries).

Member: 3-hydroxyacyl-CoA dehydrogenase (EC 1.1.1.35). Genes: HLI28_13940 (A0A849KBL5)
  a (3S)-3-hydroxyacyl-CoA + NAD(+) = a 3-oxoacyl-CoA + NADH + H(+) [RHEA:22432]
Other members. Genes: HLI28_13335 (A0A849K585)
